Galactose metabolism in Ornithinimicrobium pratense

Class: Carbohydrate metabolism. Proteins placed by automatic annotation (unreviewed entries).

Member: UDP-glucose 4-epimerase (EC 5.1.3.2). Genes: galE (FY030_00965, A0A5J6V2U9)
  UDP-alpha-D-glucose = UDP-alpha-D-galactose [RHEA:22168]
